Riboflavin/FAD biosynthesis in Treponema denticola ATCC 35405

Genome GCF_000008185.1 (Spirochaetota); 2 of 12 orthologous groups present.

- RibF1, FAD synthase (COG0196; EC 2.7.7.2): TDE_RS00370 (WP_002673283.1, 307 aa), TDE_RS04970 (WP_245522455.1, 301 aa)
- RibL, FAD synthase (COG0615; EC 2.7.7.2): TDE_RS06770 (WP_002679012.1, 433 aa)
Not found in this genome: ribA (COG0807), gch3 (COG2429), ArfB (COG1402), RibD1 (COG0117), RibD2 (COG1985), RibB (COG0108), RibE (COG0054), RibC (COG0307), RibCA (COG1731), RifK (COG1339)
